Nucleotide Metabolism in Lactobacillus hordei DSM 19519
Subsystem of EMBL GEMs Lactobacillus hordei DSM 19519, a genome-scale metabolic model of Lactobacillus hordei DSM 19519. It holds 3 reactions and 3 genes.
The model file names no subsystems; reactions are grouped by the subsystem or pathway that their identifiers have in BiGG, VMH, KEGG or MetaCyc, so a group may be only a fragment of its pathway.

1. Adenylate kinase (Inorganic triphosphate) (ADK2), EC 2.7.4.3
   AMP + Inorganic triphosphate <=> ADP + Diphosphate  (cytosol)
   Genes: G6O70_RS04265 [WP_057869832_1]

2. CMP deaminase (CMPDAi), EC 3.5.4.12
   CMP + H+ + H2O => Ammonium + UMP  (cytosol)
   Genes: G6O70_RS09380 [WP_057868987_1]

3. CTP synthase  NH3 (CTPS1), EC 6.3.4.2
   ATP + Ammonium + UTP => ADP + CTP + 2 H+ + Phosphate  (cytosol)
   Genes: G6O70_RS05100 [WP_057869770_1]

Genes: G6O70_RS04265, G6O70_RS09380, G6O70_RS05100